A KEGG organism pathway
Organism: Allobaculum mucilyticum (Prokaryotes > Bacteria > other Bacillota > Allobaculum)
Derived from the reference map by orthology, which does not show that the pathway is active here.

## Reaction sequence 1
(1) L-Glutamate => L-Glutamyl 5-phosphate. ATP + L-Glutamate <=> ADP + L-Glutamyl 5-phosphate (R00239, EC 2.7.2.11). Catalysed by glutamate 5-kinase: proB (KWG62_01295).
(2) L-Glutamyl 5-phosphate => L-Glutamate 5-semialdehyde. L-Glutamate 5-semialdehyde + Orthophosphate + NADP+ <=> L-Glutamyl 5-phosphate + NADPH + H+ (R03313, EC 1.2.1.41). Catalysed by glutamate-5-semialdehyde dehydrogenase: KWG62_01290.
(3) L-Glutamate 5-semialdehyde <=> (S)-1-Pyrroline-5-carboxylate. L-Glutamate 5-semialdehyde <=> (S)-1-Pyrroline-5-carboxylate + H2O (R03314). Non-enzymatic.
(4) (S)-1-Pyrroline-5-carboxylate <=> L-Proline. L-Proline + NADP+ <=> (S)-1-Pyrroline-5-carboxylate + NADPH + H+ (R01251, EC 1.5.1.2). Catalysed by pyrroline-5-carboxylate reductase: proC (KWG62_04640).

## Further reactions
* N4-Acetylaminobutanal => 4-Acetamidobutanoate. N4-Acetylaminobutanal + NAD+ + H2O <=> 4-Acetamidobutanoate + NADH + H+ (R05050, EC 1.2.1.3). Catalysed by aldehyde dehydrogenase (NAD+): KWG62_05975.
* (S)-1-Pyrroline-5-carboxylate <=> L-Proline. L-Proline + NAD+ <=> (S)-1-Pyrroline-5-carboxylate + NADH + H+ (R01248, EC 1.5.1.2). Catalysed by pyrroline-5-carboxylate reductase: proC.
* 4-Aminobutyraldehyde => 4-Aminobutanoate. 4-Aminobutyraldehyde + NADP+ + H2O <=> 4-Aminobutanoate + NADPH + H+ (R01986, EC 1.2.1.3). Catalysed by aldehyde dehydrogenase (NAD+): KWG62_05975.
* 4-Aminobutyraldehyde => 4-Aminobutanoate. 4-Aminobutyraldehyde + NAD+ + H2O <=> 4-Aminobutanoate + NADH + H+ (R02549, EC 1.2.1.3). Catalysed by aldehyde dehydrogenase (NAD+): KWG62_05975.
* Putrescine => N-Acetylputrescine. Acetyl-CoA + Putrescine <=> CoA + N-Acetylputrescine (R01154, EC 2.3.1.57). Catalysed by diamine N-acetyltransferase: KWG62_06580.
* L-1-Pyrroline-3-hydroxy-5-carboxylate => Hydroxyproline. Hydroxyproline + NAD+ <=> L-1-Pyrroline-3-hydroxy-5-carboxylate + NADH + H+ (R03291, EC 1.5.1.2). Catalysed by pyrroline-5-carboxylate reductase: proC.
* L-1-Pyrroline-3-hydroxy-5-carboxylate => Hydroxyproline. Hydroxyproline + NADP+ <=> L-1-Pyrroline-3-hydroxy-5-carboxylate + NADPH + H+ (R03293, EC 1.5.1.2). Catalysed by pyrroline-5-carboxylate reductase: proC.

The pathway described above: Arginine and proline metabolism - Allobaculum mucilyticum
KEGG pathway amuo00330
Class: Metabolism > Amino acid metabolism

## Modules complete in this genome
* Proline biosynthesis, glutamate => proline (M00015)
